A KEGG organism pathway
Organism: Glutamicibacter halophytocola (Prokaryotes > Bacteria > Actinomycetota > Glutamicibacter)
Projected from a reference pathway through KEGG orthologs, so not all of it need apply to this organism.

Reactions
- D-Glucose 1-phosphate <=> D-Glucose 6-phosphate (R08639, EC 5.4.2.2). Catalysed by phosphoglucomutase: AOZ07_00335.
- D-Glucose 6-phosphate <=> 1D-myo-Inositol 3-phosphate (R07324, EC 5.5.1.4). Catalysed by myo-inositol-1-phosphate synthase: AOZ07_05650, AOZ07_17890.
- 1D-myo-Inositol 3-phosphate => myo-Inositol. 1D-myo-Inositol 3-phosphate + H2O <=> myo-Inositol + Orthophosphate (R01187, EC 3.1.3.25). Catalysed by myo-inositol-1(or 4)-monophosphatase: AOZ07_03470, AOZ07_04630.
- myo-Inositol => 2,4,6/3,5-Pentahydroxycyclohexanone. myo-Inositol + NAD+ <=> 2,4,6/3,5-Pentahydroxycyclohexanone + NADH + H+ (R01183, EC 1.1.1.18). Catalysed by myo-inositol 2-dehydrogenase / D-chiro-inositol 1-dehydrogenase: AOZ07_17240, AOZ07_17280, AOZ07_17365, AOZ07_17410, AOZ07_17435.
- D-Glucose => D-Glucose 6-phosphate. ATP + D-Glucose <=> ADP + D-Glucose 6-phosphate (R00299, EC 2.7.1.2). Catalysed by glucokinase: AOZ07_17550.

The pathway described above: Streptomycin biosynthesis - Glutamicibacter halophytocola
KEGG pathway gar00521
Class: Metabolism > Biosynthesis of other secondary metabolites
